Carbohydrate-active enzymes of one genome, by CAZy family (locus or protein name [GenBank protein]).
Glycoside Hydrolases (GH) in 56 proteins; GlycosylTransferases (GT) in 36 proteins; Polysaccharide Lyases (PL) in 15 proteins; Carbohydrate Esterases (CE) in 7 proteins; Carbohydrate-Binding Modules (CBM) in 12 proteins

GH1 (10): H5A30_03380 [QSD27615.1]; H5A30_03505 [QSD27638.1]; H5A30_17335 [QSD26044.1]; H5A30_16720 [QSD25933.1]; H5A30_13230 [QSD25292.1]; H5A30_11780 (AscB) [QSD25024.1]; H5A30_17225 [QSD26022.1]; H5A30_20780 [QSD26672.1]; H5A30_07090 [QSD28288.1]; H5A30_22095 (AscB) [QSD26911.1]
GH2 (1): H5A30_17140 [QSD26009.1]
GH3 (2): H5A30_16110 (BglX) [QSD25821.1]; H5A30_11530 (NagZ) [QSD29077.1]
GH4 (1): H5A30_09145 [QSD28642.1]
GH5+CBM3 (1): H5A30_12330 [QSD25126.1]
GH8 (1): H5A30_03690 (BcsZ) [QSD27671.1]
GH12 (1): H5A30_16330 [QSD25862.1]
GH13 (1): H5A30_10345 (TreC) [QSD29219.1]
GH23 (4): H5A30_08980 (MltF) [QSD28610.1]; H5A30_16055 [QSD25811.1]; H5A30_06025 (SltY) [QSD28096.1]; H5A30_19630 (MltC) [QSD26459.1]
GH23+CBM50+CBM50 (1): H5A30_08530 (MltD) [QSD28533.1]
GH24 (1): H5A30_21035 [QSD26718.1]
GH28 (4): H5A30_19025 [QSD26355.1]; H5A30_07565 [QSD28376.1]; H5A30_18520 [QSD26261.1]; H5A30_09740 [QSD28753.1]
GH31 (1): H5A30_12270 [QSD25114.1]
GH32 (1): H5A30_00965 [QSD27188.1]
GH33 (1): H5A30_06720 [QSD28221.1]
GH36 (1): H5A30_21620 [QSD26831.1]
GH42 (1): H5A30_09410 [QSD28692.1]
GH43 (1): H5A30_06550 [QSD29171.1]
GH43+CBM91 (2): H5A30_13090 [QSD25267.1]; H5A30_06285 [QSD28143.1]
GH53 (1): H5A30_09415 [QSD28693.1]
GH53+CBM13 (1): H5A30_20795 [QSD26674.1]
GH73 (1): H5A30_11020 (FlgJ) [QSD28979.1]
GH77 (1): H5A30_04750 (MalQ) [QSD27865.1]
GH102 (1): H5A30_19410 (MltA) [QSD26424.1]
GH103 (2): H5A30_19080 (MltB) [QSD26365.1]; H5A30_10740 [QSD28934.1]
GH104 (1): H5A30_20935 [QSD26700.1]
GH105 (2): H5A30_06800 [QSD28236.1]; H5A30_07535 [QSD28370.1]
GH186 (1): H5A30_11355 [QSD29043.1]
GHnc (7): H5A30_00030 [QSD27019.1]; H5A30_11145 [QSD29003.1]; H5A30_16480 [QSD25889.1]; H5A30_22610 [QSD27008.1]; H5A30_20045 [QSD29331.1]; H5A30_19980 [QSD29330.1]; H5A30_11475 (MltG) [QSD29066.1]
GT2 (9): H5A30_12710 [QSD25195.1]; H5A30_20205 [QSD26563.1]; H5A30_11360 (MdoH) [QSD29044.1]; H5A30_17435 [QSD26064.1]; H5A30_09580 (ArnC) [QSD28725.1]; H5A30_03700 (BcsA) [QSD27673.1]; H5A30_03120 [QSD27571.1]; H5A30_02120 [QSD29114.1]; H5A30_17385 [QSD26054.1]
GT4 (5): H5A30_17415 [QSD26060.1]; H5A30_20200 [QSD29334.1]; H5A30_17420 [QSD26061.1]; H5A30_20195 [QSD26562.1]; H5A30_17410 [QSD26059.1]
GT5 (1): H5A30_04715 (GlgA) [QSD27858.1]
GT9 (4): H5A30_02135 [QSD27398.1]; H5A30_02110 (RfaQ) [QSD27394.1]; H5A30_02105 (RfaC) [QSD27393.1]; H5A30_02100 (RfaF) [QSD27392.1]
GT19 (1): H5A30_19200 (LpxB) [QSD26386.1]
GT26 (1): H5A30_04445 (RffM) [QSD27809.1]
GT28 (1): H5A30_06440 (MurG) [QSD28172.1]
GT30 (1): H5A30_02125 (WaaA) [QSD27396.1]
GT35 (2): H5A30_04720 (GlgP) [QSD27859.1]; H5A30_04745 (MalP) [QSD27864.1]
GT41 (1): H5A30_11125 [QSD28999.1]
GT51 (3): H5A30_01210 (MtgA) [QSD27234.1]; H5A30_08680 (MrcB) [QSD28558.1]; H5A30_04935 (MrcA) [QSD27902.1]
GT56 (1): H5A30_04435 [QSD27807.1]
GT81 (1): H5A30_13720 [QSD25381.1]
GT83 (1): H5A30_09595 (ArnT) [QSD28728.1]
GT119 (2): H5A30_18115 (MrdB) [QSD26187.1]; H5A30_06435 (FtsW) [QSD28171.1]
GT120 (1): H5A30_04440 (WzyE) [QSD27808.1]
GT121 (1): H5A30_02115 [QSD27395.1]
PL1 (6): H5A30_05080 [QSD27927.1]; H5A30_05085 [QSD27928.1]; H5A30_05090 [QSD27929.1]; H5A30_17090 [QSD26000.1]; H5A30_09735 [QSD28752.1]; H5A30_05075 [QSD27926.1]
PL2 (2): H5A30_14455 [QSD25516.1]; H5A30_13050 [QSD25259.1]
PL3 (2): H5A30_19030 [QSD26356.1]; H5A30_13000 [QSD25250.1]
PL4 (1): H5A30_21335 [QSD26776.1]
PL9 (2): H5A30_03060 [QSD27560.1]; H5A30_15135 [QSD25642.1]
PL22 (1): H5A30_14580 [QSD25539.1]
PL38 (1): H5A30_01205 [QSD27233.1]
CE4 (1): H5A30_21455 (PuuE) [QSD26799.1]
CE8 (2): H5A30_02425 [QSD27447.1]; H5A30_09010 [QSD28616.1]
CE9 (1): H5A30_17965 (NagA) [QSD29300.1]
CE11 (1): H5A30_06470 (LpxC) [QSD29170.1]
CE12 (1): H5A30_09015 [QSD28617.1]
CE12+CBM109 (1): H5A30_13255 [QSD25296.1]
CBM32 (1): H5A30_21745 [QSD26852.1]
CBM48+GH13 (2): H5A30_04700 (GlgB) [QSD27855.1]; H5A30_04705 (GlgX) [QSD27856.1]
CBM50 (1): H5A30_07700 (NlpD) [QSD28401.1]
CBM50+CBM50 (1): H5A30_05845 (AmiB) [QSD28063.1]
CBM63 (1): H5A30_13475 [QSD25338.1]

Name of this entry: Pectobacterium brasiliense IPO:4071 NAK:240.